Organism: Aspergillus candidus. Proteins placed by automatic annotation (unreviewed entries).

Sub-pathway: (S)-3-hydroxy-3-methylglutaryl-CoA from 3-isovaleryl-CoA
Step 2 of 3: methylcrotonoyl-CoA carboxylase (EC 6.4.1.4). Genes: BDW47DRAFT_33075 (A0A2I2FBE7)
  3-methylbut-2-enoyl-CoA + hydrogencarbonate + ATP = 3-methyl-(2E)-glutaconyl-CoA + ADP + phosphate + H(+) [RHEA:13589]

Not placed at a step:
Member: propionyl-CoA carboxylase (EC 6.4.1.3). Genes: BDW47DRAFT_130730 (A0A2I2EXP9)
  propanoyl-CoA + hydrogencarbonate + ATP = (S)-methylmalonyl-CoA + ADP + phosphate + H(+) [RHEA:23720]
  butanoyl-CoA + hydrogencarbonate + ATP = (2S)-ethylmalonyl-CoA + ADP + phosphate + H(+) [RHEA:59520]
Other members. Genes: BDW47DRAFT_134459 (A0A2I2F0U3)

Pathway: L-leucine degradation (amino-acid degradation) in Aspergillus candidus.
